Organism: Mycolicibacterium rhodesiae. Proteins placed by automatic annotation (unreviewed entries).

Sub-pathway: L-threonine from L-aspartate
Step 1 of 5: aspartate kinase (EC 2.7.2.4). Genes: BST42_19150 (A0A1X0IQY5)
  L-aspartate + ATP = 4-phospho-L-aspartate + ADP [RHEA:23776]
Step 2 of 5: aspartate-semialdehyde dehydrogenase (EC 1.2.1.11). Genes: asd (BST42_19145, A0A1X0IRD8)
  L-aspartate 4-semialdehyde + phosphate + NADP(+) = 4-phospho-L-aspartate + NADPH + H(+) [RHEA:24284]
Step 3 of 5: homoserine dehydrogenase (EC 1.1.1.3). Genes: BST42_26990 (A0A1X0IKN1)
  L-homoserine + NAD(+) = L-aspartate 4-semialdehyde + NADH + H(+) [RHEA:15757]
  L-homoserine + NADP(+) = L-aspartate 4-semialdehyde + NADPH + H(+) [RHEA:15761]
Step 4 of 5: homoserine kinase (EC 2.7.1.39). Genes: thrB (BST42_26980, A0A1X0IK37)
  L-homoserine + ATP = O-phospho-L-homoserine + ADP + H(+) [RHEA:13985]
Step 5 of 5: threonine synthase (EC 4.2.3.1). Genes: BST42_26985 (A0A1X0IK83)
  O-phospho-L-homoserine + H2O = L-threonine + phosphate [RHEA:10840]

Pathway: L-threonine biosynthesis (amino-acid biosynthesis) in Mycolicibacterium rhodesiae.
